Organism: Chlorocebus sabaeus
Source: Rat Genome Database Pathway Ontology annotations
Evidence codes: ISO sequence orthology

Genes annotated directly: ISO from SMPDB (29):
IVD, ACAT1, ACADS, PCCB, BCKDHA, PCCA, MCCC1, MCEE, HSD17B10, BCKDHB, ALDH2, HMGCS2, HMGCL, ACAA2, HIBCH, HIBADH, MCCC2, ALDH6A1, DBT, BCAT1, ACADSB, ACAD8, MMUT, ECHS1, ACADM,
AUH, OXCT1, DLD, ABAT

Pathway: isobutyryl-CoA dehydrogenase deficiency pathway
A condition resulting from impaired amino acid metabolism.
Identifier: PW:0001875
Parent terms: is a inborn error of amino acid metabolism pathway
